Methionine Metabolism in Zavarzinella formosa DSM 19928
Subsystem of EMBL GEMs Zavarzinella formosa DSM 19928, a genome-scale metabolic model of Zavarzinella formosa DSM 19928. It holds 19 reactions and 13 genes.
The model file names no subsystems; reactions are grouped by the subsystem or pathway that their identifiers have in BiGG, VMH, KEGG or MetaCyc, so a group may be only a fragment of its pathway.

- S-Adenosyl-L-homocysteine + H2O <-> Adenosine + L-Homocysteine in the cytosol. Adenosylhomocysteinase (EC 3.3.1.1), encoded by WP_020470011.1.
- L-Homocysteine + L-Serine -> L-Cystathionine + H2O in the cytosol. Cystathionine beta synthase (EC 4.2.1.22), encoded by WP_020468691.1.
- L-Cystathionine + H2O -> 2-Oxobutanoate + L-Cysteine + Ammonium in the cytosol. Cystathionine g lyase (EC 4.4.1.1), encoded by WP_020468690.1 or WP_020472056.1.
- L-Cysteine + O Acetyl L homoserine -> Acetate + L-Cystathionine + H+ in the cytosol. Metb1 (EC 2.5.1.48), encoded by WP_020468690.1.
- L-Cystathionine + H2O -> L-Homocysteine + Ammonium + Pyruvate in the cytosol. Cystathionine b-lyase (EC 4.4.1.8), encoded by WP_020472056.1.
- 5-Methyltetrahydrofolate + L-Homocysteine -> H+ + L-Methionine + 5,6,7,8-Tetrahydrofolate in the cytosol. Methionine synthase (EC 2.1.1.13), encoded by WP_020472128.1 or WP_029631542.1.
- ATP + H2O + L-Methionine -> S-Adenosyl-L-methionine + Phosphate + Diphosphate in the cytosol. Methionine adenosyltransferase (EC 2.5.1.6), encoded by WP_020475062.1.
- H2O + L-Methionine -> 2-Oxobutanoate + Ammonium + Methanethiol in the cytosol. Methionine g lyase (EC 4.4.1.11), encoded by WP_020472056.1.
- Hydrogen peroxide + L-Methionine -> H2O + L-Methionine Sulfoxide in the cytosol. Methionine oxidation (spontaneous), spontaneous (no gene).
- L-Methionine Sulfoxide + Reduced thioredoxin -> H2O + L-Methionine + Oxidized thioredoxin in the cytosol. L-methionine-S-oxide reductase (EC 1.8.4.14), encoded by WP_020474032.1 or WP_020475557.1 or (WP_020469568.1 and WP_020475557.1) or (WP_020474032.1 and WP_020475175.1).
- Hydrogen peroxide + L-Methionine -> H2O + L-methionine-R-sulfoxide in the cytosol. Methionine oxidation 2 (spontaneous), spontaneous (no gene).
- L-methionine-R-sulfoxide + Reduced thioredoxin -> H2O + L-Methionine + Oxidized thioredoxin in the cytosol. L-methionine-R-sulfoxide reductase (EC 1.8.4.14), encoded by WP_020475557.1 or WP_040891033.1 or (WP_020469568.1 and WP_020472918.1) or (WP_020472918.1 and WP_020475175.1).
- 5-Methyltetrahydrofolate + L-Homocysteine -> L-Methionine + 5,6,7,8-Tetrahydrofolate in the cytosol. METS (EC 2.1.1.13), encoded by WP_029631542.1.
- L-Cysteine + O-Succinyl-L-homoserine -> L-Cystathionine + H+ + Succinate in the cytosol. O-succinylhomoserine lyase (L-cysteine) (EC 2.5.1.48), encoded by WP_020468690.1 or WP_020472056.1.
- Acetyl-CoA + L-Homoserine <-> CoA + O Acetyl L homoserine in the cytosol. Homoserine O trans acetylase (EC 2.3.1.31), no gene assigned.
- Hydrogen sulfide + O Acetyl L homoserine -> Acetate + H+ + L-Homocysteine in the cytosol. O acetylhomoserine  thiol  lyase (EC 2.5.1.49), encoded by WP_020468690.1.
- L-Homoserine + Succinyl-CoA -> CoA + O-Succinyl-L-homoserine in the cytosol. Homoserine O-succinyltransferase (EC 2.3.1.46), no gene assigned.
- Hydrogen sulfide + O-Succinyl-L-homoserine -> H+ + L-Homocysteine + Succinate in the cytosol. O-succinylhomoserine lyase (H2S) (EC 2.5.1.48), encoded by WP_020468690.1 or WP_020472056.1.
- H2O + O-Succinyl-L-homoserine -> 2-Oxobutanoate + H+ + Ammonium + Succinate in the cytosol. O succinylhomoserine lyase  elimination   reversible (EC 4.2.99.9), encoded by WP_020468690.1 or WP_020472056.1.

Genes: WP_020470011.1, WP_020468690.1, WP_020472056.1, WP_020468691.1, WP_020475062.1, WP_020472128.1, WP_029631542.1, WP_020474032.1, WP_020475557.1, WP_020469568.1, WP_020475175.1, WP_040891033.1, WP_020472918.1